L-valine biosynthesis in Haloarcula marismortui ATCC 43049

Class: Amino-acid biosynthesis. Proteins placed by automatic annotation (unreviewed entries).

Sub-pathway: L-valine from pyruvate
Step 1 of 4: acetolactate synthase (EC 2.2.1.6). Genes: ilvN (rrnAC0331, Q5V521), ilvB2 (rrnAC0330, Q5V522)
  2 pyruvate + H(+) = (2S)-2-acetolactate + CO2 [RHEA:25249]
Step 4 of 4: branched-chain-amino-acid transaminase (EC 2.6.1.42). Genes: ilvE1 (rrnAC3071, Q5UY65)
  L-valine + 2-oxoglutarate = 3-methyl-2-oxobutanoate + L-glutamate [RHEA:24813]
  L-leucine + 2-oxoglutarate = 4-methyl-2-oxopentanoate + L-glutamate [RHEA:18321]
  L-isoleucine + 2-oxoglutarate = (S)-3-methyl-2-oxopentanoate + L-glutamate [RHEA:24801]
